One carbon pool by folate - Stenotrophomonas maltophilia K279a
KEGG pathway sml00670
Organism: Stenotrophomonas maltophilia K279a (Prokaryotes > Bacteria > other Gammaproteobacteria > Stenotrophomonas)
Projected from a reference pathway through KEGG orthologs, so not all of it need apply to this organism.
Class: Metabolism > Metabolism of cofactors and vitamins

## C1-unit interconversion, prokaryotes (module M00140, partly present)
Step 1: Tetrahydrofolate <=> 5,10-Methylenetetrahydrofolate. 5,10-Methylenetetrahydrofolate + Glycine + H2O <=> Tetrahydrofolate + L-Serine (R00945, EC 2.1.2.1). Catalysed by glycine hydroxymethyltransferase: glyA (Smlt0718).
Step 2: 5,10-Methylenetetrahydrofolate <=> 5,10-Methenyltetrahydrofolate. 5,10-Methylenetetrahydrofolate + NADP+ <=> 5,10-Methenyltetrahydrofolate + NADPH (R01220, EC 1.5.1.5). Catalysed by methylenetetrahydrofolate dehydrogenase (NADP+) / methenyltetrahydrofolate cyclohydrolase: folD (Smlt2069).
Step 3: 5,10-Methenyltetrahydrofolate <=> 10-Formyltetrahydrofolate. 5,10-Methenyltetrahydrofolate + H2O <=> 10-Formyltetrahydrofolate + H+ (R01655, EC 3.5.4.9). Catalysed by methylenetetrahydrofolate dehydrogenase (NADP+) / methenyltetrahydrofolate cyclohydrolase: folD.
Step 4: 10-Formyltetrahydrofolate <=> Tetrahydrofolate. Reaction R00943. No gene is listed for this step.

## Further reactions
5-Methyltetrahydrofolate <=> Tetrahydrofolate. 5-Methyltetrahydrofolate + L-Homocysteine <=> Tetrahydrofolate + L-Methionine (R00946, EC 2.1.1.13). Catalysed by 5-methyltetrahydrofolate--homocysteine methyltransferase: metH2 (Smlt3176), metH1 (Smlt3177).
Tetrahydrofolate <=> 5,10-Methylenetetrahydrofolate. [Protein]-S8-aminomethyldihydrolipoyllysine + Tetrahydrofolate <=> Dihydrolipoylprotein + 5,10-Methylenetetrahydrofolate + Ammonia (R04125, EC 2.1.2.10). Catalysed by glycine cleavage system T protein (aminomethyltransferase): gcvT (Smlt3658).
5,10-Methylenetetrahydrofolate <=> Dihydrofolate. dUMP + 5,10-Methylenetetrahydrofolate <=> Dihydrofolate + dTMP (R02101, EC 2.1.1.45). Catalysed by thymidylate synthase: thyA (Smlt0813).
Dihydrofolate <=> Tetrahydrofolate. Tetrahydrofolate + NAD+ <=> Dihydrofolate + NADH + H+ (R00936, EC 1.5.1.3). Catalysed by dihydrofolate reductase: folA (Smlt0814).
Dihydrofolate <=> Tetrahydrofolate. Tetrahydrofolate + NADP+ <=> Dihydrofolate + NADPH + H+ (R00939, EC 1.5.1.3). Catalysed by dihydrofolate reductase: folA.
5,10-Methylenetetrahydrofolate => 5-Methyltetrahydrofolate. 5-Methyltetrahydrofolate + NAD+ <=> 5,10-Methylenetetrahydrofolate + NADH + H+ (R07168, EC 1.5.1.54). Catalysed by methylenetetrahydrofolate reductase (NADH): Smlt2582, metF (Smlt0767).
5,10-Methenyltetrahydrofolate => Folinic acid. Folinic acid <=> 5,10-Methenyltetrahydrofolate + H2O (R02300, EC 2.1.2.10). Catalysed by glycine cleavage system T protein (aminomethyltransferase): gcvT.
Folinic acid => 5,10-Methenyltetrahydrofolate. ATP + Folinic acid + H+ <=> ADP + Orthophosphate + 5,10-Methenyltetrahydrofolate (R02301, EC 6.3.3.2). Catalysed by 5-formyltetrahydrofolate cyclo-ligase: Smlt3866.
5,10-Methenyltetrahydrofolate => Tetrahydrofolate. 5'-Phosphoribosylglycinamide + 5,10-Methenyltetrahydrofolate + H2O <=> 5'-Phosphoribosyl-N-formylglycinamide + Tetrahydrofolate (R04326, EC 2.1.2.2). Catalysed by phosphoribosylglycinamide formyltransferase 1: purN (Smlt1123).
10-Formyltetrahydrofolate => Tetrahydrofolate. 10-Formyltetrahydrofolate + H2O <=> Formate + Tetrahydrofolate (R00944, EC 3.5.1.10). Catalysed by formyltetrahydrofolate deformylase: Smlt0255.
10-Formyltetrahydrofolate => Tetrahydrofolate. L-Methionyl-tRNA + 10-Formyltetrahydrofolate <=> Tetrahydrofolate + N-Formylmethionyl-tRNA (R03940, EC 2.1.2.9). Catalysed by methionyl-tRNA formyltransferase: fmt (Smlt4177).
10-Formyltetrahydrofolate <=> Tetrahydrofolate. 10-Formyltetrahydrofolate + 5'-Phosphoribosylglycinamide <=> Tetrahydrofolate + 5'-Phosphoribosyl-N-formylglycinamide (R04325, EC 2.1.2.2). Catalysed by phosphoribosylglycinamide formyltransferase 1: purN.
10-Formyltetrahydrofolate <=> Tetrahydrofolate. 10-Formyltetrahydrofolate + 1-(5'-Phosphoribosyl)-5-amino-4-imidazolecarboxamide <=> Tetrahydrofolate + 1-(5'-Phosphoribosyl)-5-formamido-4-imidazolecarboxamide (R04560, EC 2.1.2.3). Catalysed by phosphoribosylaminoimidazolecarboxamide formyltransferase / IMP cyclohydrolase: purH (Smlt4253).
Folate => Tetrahydrofolate. Tetrahydrofolate + 2 NAD+ <=> Folate + 2 NADH + 2 H+ (R00937, EC 1.5.1.3). Catalysed by dihydrofolate reductase: folA.
Folate => Tetrahydrofolate. Tetrahydrofolate + 2 NADP+ <=> Folate + 2 NADPH + 2 H+ (R00940, EC 1.5.1.3). Catalysed by dihydrofolate reductase: folA.
Folate <=> Dihydrofolate. Dihydrofolate + NAD+ <=> Folate + NADH + H+ (R02235, EC 1.5.1.3). Catalysed by dihydrofolate reductase: folA.
Folate <=> Dihydrofolate. Dihydrofolate + NADP+ <=> Folate + NADPH + H+ (R02236, EC 1.5.1.3). Catalysed by dihydrofolate reductase: folA.

## Modules complete in this genome
Tetrahydrofolate biosynthesis, GTP => THF (M00126)
Cysteine biosynthesis, homocysteine + serine => cysteine (M00338)
Betaine biosynthesis, choline => betaine (M00555)
Glycine cleavage system (M00621)
